Pyridoxal 5'-phosphate biosynthesis in Humibacillus xanthopallidus

Class: Cofactor biosynthesis. Proteins placed by automatic annotation (unreviewed entries).

Member: pyridoxal 5'-phosphate synthase (glutamine hydrolyzing) (EC 4.3.3.6). Genes: pdxS (FBY41_3384, A0A543HI75)
  aldehydo-D-ribose 5-phosphate + D-glyceraldehyde 3-phosphate + L-glutamine = pyridoxal 5'-phosphate + L-glutamate + phosphate + 3 H2O + H(+) [RHEA:31507]
Member: pyridoxal 5'-phosphate synthase (glutamine hydrolyzing) (EC 4.3.3.6); glutaminase (EC 3.5.1.2). Genes: pdxT (FBY41_3387, A0A543HI78)
  aldehydo-D-ribose 5-phosphate + D-glyceraldehyde 3-phosphate + L-glutamine = pyridoxal 5'-phosphate + L-glutamate + phosphate + 3 H2O + H(+) [RHEA:31507]
  L-glutamine + H2O = L-glutamate + NH4(+) [RHEA:15889]
